Organism: Methylacidiphilum caldifontis. Proteins placed by automatic annotation (unreviewed entries).

Member: tRNA (guanine(46)-N(7))-methyltransferase (EC 2.1.1.33). Genes: trmB (A7Q10_07380, A0A4Y8PCT5)
  guanosine(46) in tRNA + S-adenosyl-L-methionine = N(7)-methylguanosine(46) in tRNA + S-adenosyl-L-homocysteine [RHEA:42708]

Pathway: N(7)-methylguanine-tRNA biosynthesis (trna modification) in Methylacidiphilum caldifontis.
